Glutathione metabolism in Streptococcus anginosus F0211
Subsystem of AGORA2 Streptococcus anginosus F0211, a genome-scale metabolic model of Streptococcus anginosus F0211, version 2.01. It holds 6 reactions and 8 genes.

1. Alanyl Aminopeptidase (Cys-Gly), EC 3.4.11.1, 3.4.11.2, 3.4.11.23, 3.4.13.-, 3.4.13.18
   L-cysteinylglycine + H2O => L-cysteine + Glycine  (cytosol)
   Genes: (WP_003029837.1 or HMPREF0813_RS08300) or HMPREF0813_RS04960
   Rhea 28786; KEGG R00899; MetaNetX MNXR95828

2. Gamma-Glutamylcysteine Synthetase, EC 6.3.2.2
   ATP + L-cysteine + L-glutamate => ADP + gamma-L-Glutamyl-L-cysteine + H+ + phosphate  (cytosol)
   Genes: HMPREF0813_RS05320
   Rhea 13288; KEGG R00894; MetaNetX MNXR100074

3. Glutathione Synthetase, EC 6.3.2.3
   ATP + gamma-L-Glutamyl-L-cysteine + Glycine => ADP + Reduced glutathione + H+ + phosphate  (cytosol)
   Genes: HMPREF0813_RS05320
   Rhea 13560; KEGG R00497; MetaNetX MNXR100450

4. glutathione:NADP+ oxidoreductase (CoA-acylating)
   CoA + Reduced glutathione + NADP+ <=> CoA-glutathione + NADPH  (cytosol)
   Genes: WP_003027491.1 or HMPREF0813_RS00510

5. glutathione disulfide reductase, EC 1.8.1.7
   2 Reduced glutathione + NADP+ <=> Oxidized glutathione + H+ + NADPH  (cytosol)
   Genes: HMPREF0813_RS06580
   MetaNetX MNXR2826

6. trypanothione:hydroperoxide oxidoreductase
   N1,N8-Bis(glutathionyl)spermidine + Hydroperoxide <=> H2O + ROH + Trypanothione disulfide  (cytosol)
   Genes: WP_003028418.1

Genes: WP_003029837.1, HMPREF0813_RS08300, HMPREF0813_RS04960, WP_003027491.1, HMPREF0813_RS00510, HMPREF0813_RS05320, HMPREF0813_RS06580, WP_003028418.1